EMBL GEMs Marinomonas mediterranea MMB 1: Fatty acid synthesis
Organism: Marinomonas mediterranea MMB 1
3 reactions and 2 genes.
The model file names no subsystems; reactions are grouped by the subsystem or pathway that their identifiers have in BiGG, VMH, KEGG or MetaCyc, so a group may be only a fragment of its pathway.

1. B-ketoacyl synthetase (octadecanoate), EC 2.3.1.41
   Acetyl-CoA + 23 H+ + 8 Malonyl-CoA + 16 NADPH => 8 CO2 + 9 CoA + 7 H2O + 16 NADP+ + Octadecanoate (n-C18:0)  (cytosol)
   Genes: WP_013659237.1 and WP_013659395.1

2. B-ketoacyl synthetase (n-C18:1)
   Acetyl-CoA + 22 H+ + 8 Malonyl-CoA + 15 NADPH => 8 CO2 + 9 CoA + 7 H2O + 15 NADP+ + Octadecenoate (n-C18:1)  (cytosol)
   Genes: WP_013659237.1 and WP_013659395.1

3. B-ketoacyl synthetase (n-C16:1)
   Acetyl-CoA + 19 H+ + 7 Malonyl-CoA + 13 NADPH => 7 CO2 + 8 CoA + 6 H2O + Hexadecenoate (n-C16:1) + 13 NADP+  (cytosol)
   Genes: WP_013659237.1 and WP_013659395.1

Genes: WP_013659237.1, WP_013659395.1